# Chromatin organisation > post-translational histone modification > histone acetylation > NuA4 histone acetyltransferase complex > TINTIN module > component EAF7

Organism: Physcomitrium patens
Source: MapMan bin assignment (MapMan store resource 542)

Genes assigned to this bin (1):
- pp3c14_19070v3.1

Identifier: 12.3.2.1.3.1
Parent bin: Chromatin organisation > post-translational histone modification > histone acetylation > NuA4 histone acetyltransferase complex > TINTIN module
